Phospholipid metabolism in Lacticaseibacillus pantheris DSM 15945 = JCM 12539 = NBRC 106106

Class: Lipid metabolism. Proteins placed by automatic annotation (unreviewed entries).

Member: acyl phosphate:glycerol-3-phosphate acyltransferase (EC 2.3.1.275). Genes: plsY (FC50_GL001634, A0A0R1TWF0)
  an acyl phosphate + sn-glycerol 3-phosphate = a 1-acyl-sn-glycero-3-phosphate + phosphate [RHEA:34075]
Member: phosphate acyltransferase (EC 2.3.1.274). Genes: plsX (FC50_GL000458, A0A0R1U088)
  a fatty acyl-[ACP] + phosphate = an acyl phosphate + holo-[ACP] [RHEA:42292]
